RNA processing > RNA modification > methylthiolation
Zostera marina, MapMan bin assignment (PLAZA 5.0)

Identifier: 16.5.6
Parent bin: RNA processing > RNA modification
Child terms with annotated genes: RNA processing > RNA modification > methylthiolation > tRNA methylthiotransferase (1)

RNA processing > RNA modification > methylthiolation > tRNA methylthiotransferase (1):
Zosma02g04780
